A KEGG organism pathway
Organism: Gloeothece citriformis (Prokaryotes > Bacteria > Cyanobacteriota > Gloeothece)
The steps and any description are KEGG's general ones. This genome's genes are matched to them by orthology.

Reactions
3-Oxohexanoyl-CoA <=> Butanoyl-CoA + Acetyl-CoA. Acetyl-CoA + Butanoyl-CoA <=> CoA + 3-Oxohexanoyl-CoA (R01177, EC 2.3.1.9). Catalysed by acetyl-CoA C-acetyltransferase: PCC7424_0494.
Acetoacetyl-CoA <=> Acetyl-CoA. 2 Acetyl-CoA <=> CoA + Acetoacetyl-CoA (R00238, EC 2.3.1.9). Catalysed by acetyl-CoA C-acetyltransferase: PCC7424_0494.
Hexadecanoic acid <=> Palmitoyl-CoA. ATP + Hexadecanoic acid + CoA <=> AMP + Palmitoyl-CoA + Diphosphate (R01280, EC 6.2.1.3). Catalysed by long-chain-fatty-acid---CoA ligase: PCC7424_0439.
Primary alcohol <=> Aldehyde. Primary alcohol + NAD+ <=> Aldehyde + NADH + H+ (R00623, EC 1.1.1.1). Catalysed by S-(hydroxymethyl)glutathione dehydrogenase / alcohol dehydrogenase: PCC7424_3972; acetaldehyde dehydrogenase / alcohol dehydrogenase: PCC7424_3674; alcohol dehydrogenase, propanol-preferring: PCC7424_5710.
Aldehyde <=> Fatty acid. Aldehyde + NAD+ + H2O <=> Fatty acid + NADH + H+ (R00631, EC 1.2.1.3). Catalysed by aldehyde dehydrogenase (NAD+): PCC7424_0165, PCC7424_3759.

Name of this pathway: Fatty acid degradation - Gloeothece citriformis
KEGG pathway cyc00071
Class: Metabolism > Lipid metabolism

Modules complete in this genome
beta-Oxidation, acyl-CoA synthesis (M00086)
